D-Amino acid metabolism - Nitrosotalea devaniterrae
KEGG pathway ndv00470
Organism: Nitrosotalea devaniterrae (Prokaryotes > Archaea > Nitrososphaerota > Nitrosotalea)
Derived from the reference map by orthology, which does not show that the pathway is active here.
Class: Metabolism > Metabolism of other amino acids

Reactions
  D-Alanine => D-Alanyl-D-alanine. ATP + 2 D-Alanine <=> ADP + Orthophosphate + D-Alanyl-D-alanine (R01150, EC 6.3.2.4). Catalysed by D-alanine-D-alanine ligase: NDEV_0597.
  D-Glutamine => D-Glutamate. D-Glutamine + H2O <=> D-Glutamate + Ammonia (R01579, EC 3.5.1.2). Catalysed by phosphoribosylformylglycinamidine synthase subunit PurQ / glutaminase: purQ (NDEV_0920).
  L-Glutamate <=> D-Glutamate (R00260, EC 5.1.1.3). Catalysed by glutamate racemase: NDEV_0080.
